A KEGG organism pathway
Organism: Ectopseudomonas oleovorans (Prokaryotes > Bacteria > other Gammaproteobacteria > Ectopseudomonas)
Derived from the reference map by orthology, which does not show that the pathway is active here.

[Reaction sequence 1]
(1) L-Glutamate => L-Glutamyl-tRNA(Glu). tRNA(Glu) + L-Glutamate + ATP <=> L-Glutamyl-tRNA(Glu) + Diphosphate + AMP (R05578, EC 6.1.1.17). Catalysed by glutamyl-tRNA synthetase: gltX (BN5_1714).
(2) L-Glutamyl-tRNA(Glu) => (S)-4-Amino-5-oxopentanoate. L-Glutamyl-tRNA(Glu) + NADPH + H+ <=> (S)-4-Amino-5-oxopentanoate + tRNA(Glu) + NADP+ (R04109, EC 1.2.1.70). Catalysed by glutamyl-tRNA reductase: hemA (BN5_3365).
(3) (S)-4-Amino-5-oxopentanoate => 5-Aminolevulinate. 5-Aminolevulinate <=> (S)-4-Amino-5-oxopentanoate (R02272, EC 5.4.3.8). Catalysed by glutamate-1-semialdehyde 2,1-aminomutase: BN5_0751, hemL (BN5_4338).
(4) 5-Aminolevulinate => Porphobilinogen. 2 5-Aminolevulinate <=> Porphobilinogen + 2 H2O (R00036, EC 4.2.1.24). Catalysed by porphobilinogen synthase: hemB (BN5_0222).
(5) Porphobilinogen => Hydroxymethylbilane. 4 Porphobilinogen + H2O <=> Hydroxymethylbilane + 4 Ammonia (R00084, EC 2.5.1.61). Catalysed by hydroxymethylbilane synthase: hemC (BN5_0202).
(6) Hydroxymethylbilane => Uroporphyrinogen III. Hydroxymethylbilane <=> Uroporphyrinogen III + H2O (R03165, EC 4.2.1.75). Catalysed by uroporphyrinogen-III synthase: hemD1 (BN5_0203).
(7) Uroporphyrinogen III => Coproporphyrinogen III. Uroporphyrinogen III <=> Coproporphyrinogen III + 4 CO2 (R03197, EC 4.1.1.37). Catalysed by uroporphyrinogen decarboxylase: hemE (BN5_0443).
(8) Coproporphyrinogen III => Protoporphyrinogen IX. Coproporphyrinogen III + Oxygen <=> Protoporphyrinogen IX + 2 CO2 + 2 H2O (R03220, EC 1.3.3.3). Catalysed by coproporphyrinogen III oxidase: hemF (BN5_0032). Alternatively: Coproporphyrinogen III + 2 S-Adenosyl-L-methionine <=> Protoporphyrinogen IX + 2 CO2 + 2 L-Methionine + 2 5'-Deoxyadenosine (R06895, EC 1.3.98.3). Catalysed by oxygen-independent coproporphyrinogen III oxidase: hemN (BN5_2454).
(9) Protoporphyrinogen IX => Protoporphyrin. Protoporphyrinogen IX + 3 Acceptor <=> Protoporphyrin + 3 Reduced acceptor (R12605, EC 1.3.99.-). Catalysed by protoporphyrinogen IX oxidase: BN5_3733.
(10) Protoporphyrin => Heme. Protoporphyrin + Fe2+ <=> Heme + 2 H+ (R00310, EC 4.98.1.1). Catalysed by protoporphyrin/coproporphyrin ferrochelatase: hemH (BN5_3346).

[Reaction sequence 2]
(1) Cob(II)yrinate a,c diamide => Adenosyl cobyrinate a,c diamide. 2 ATP + 2 Cob(II)yrinate a,c diamide + [Reduced NADPH---hemoprotein reductase] <=> 2 Triphosphate + 2 Adenosyl cobyrinate a,c diamide + [Oxidized NADPH---hemoprotein reductase] (R12184, EC 2.5.1.17). Catalysed by cob(I)alamin adenosyltransferase: BN5_3447; cob(I)alamin adenosyltransferase: cobO (BN5_1583).
(2) Adenosyl cobyrinate a,c diamide => Adenosyl cobyrinate hexaamide. Adenosyl cobyrinate a,c diamide + 4 L-Glutamine + 4 ATP + 4 H2O <=> Adenosyl cobyrinate hexaamide + 4 L-Glutamate + 4 Orthophosphate + 4 ADP (R05225, EC 6.3.5.10). Catalysed by adenosylcobyric acid synthase: cobQ (BN5_1588).
(3) Adenosyl cobyrinate hexaamide => Adenosyl cobinamide. ATP + Adenosyl cobyrinate hexaamide + (R)-1-Aminopropan-2-ol <=> ADP + Orthophosphate + Adenosyl cobinamide (R07302, EC 6.3.1.10). Catalysed by cobalamin biosynthesis protein CobC: cobC (BN5_1587); adenosylcobinamide-phosphate synthase: cobD (BN5_1586).
(4) Adenosyl cobinamide => Adenosyl cobinamide phosphate. Adenosyl cobinamide + ATP <=> Adenosyl cobinamide phosphate + ADP (R05221, EC 2.7.1.156). Catalysed by adenosylcobinamide kinase / adenosylcobinamide-phosphate guanylyltransferase: cobU (BN5_1589). Alternatively: Adenosyl cobinamide + GTP <=> Adenosyl cobinamide phosphate + GDP (R06558, EC 2.7.1.156). Catalysed by adenosylcobinamide kinase / adenosylcobinamide-phosphate guanylyltransferase: cobU.
* Alternative to steps 3-4: Adenosyl cobyrinate hexaamide => Adenosyl cobinamide phosphate. Adenosyl cobyrinate hexaamide + D-1-Aminopropan-2-ol O-phosphate + ATP <=> Adenosyl cobinamide phosphate + ADP + Orthophosphate (R06529, EC 6.3.1.10). Catalysed by cobalamin biosynthesis protein CobC: cobC; adenosylcobinamide-phosphate synthase: cobD.
(5) Adenosyl cobinamide phosphate => Adenosine-GDP-cobinamide. Adenosyl cobinamide phosphate + GTP <=> Adenosine-GDP-cobinamide + Diphosphate (R05222, EC 2.7.7.62). Catalysed by adenosylcobinamide kinase / adenosylcobinamide-phosphate guanylyltransferase: cobU.
(6) New starting compound: Dimethylbenzimidazole => N1-(5-Phospho-alpha-D-ribosyl)-5,6-dimethylbenzimidazole. Nicotinate D-ribonucleotide + Dimethylbenzimidazole <=> Nicotinate + N1-(5-Phospho-alpha-D-ribosyl)-5,6-dimethylbenzimidazole + H+ (R04148, EC 2.4.2.21). Catalysed by nicotinate-nucleotide--dimethylbenzimidazole phosphoribosyltransferase: cobT (BN5_1590).
(7) N1-(5-Phospho-alpha-D-ribosyl)-5,6-dimethylbenzimidazole => alpha-Ribazole. N1-(5-Phospho-alpha-D-ribosyl)-5,6-dimethylbenzimidazole + H2O <=> alpha-Ribazole + Orthophosphate (R04594, EC 3.1.3.73). Catalysed by alpha-ribazole phosphatase: BN5_1591.
(8) Adenosine-GDP-cobinamide + alpha-Ribazole => Cobamide coenzyme. Cobamide coenzyme + GMP <=> Adenosine-GDP-cobinamide + alpha-Ribazole (R05223, EC 2.7.8.26). Catalysed by adenosylcobinamide-GDP ribazoletransferase: cobS (BN5_1592).

[Reaction sequence 3]
(1) L-Glutamyl-tRNA(Glu) => (S)-4-Amino-5-oxopentanoate. Reaction R04109 (hemA), as in step 2 of reaction sequence 1.
(2) (S)-4-Amino-5-oxopentanoate => 5-Aminolevulinate. Reaction R02272 (BN5_0751, hemL), as in step 3 of reaction sequence 1.
(3) 5-Aminolevulinate => Porphobilinogen. Reaction R00036 (hemB), as in step 4 of reaction sequence 1.
(4) Porphobilinogen => Hydroxymethylbilane. Reaction R00084 (hemC), as in step 5 of reaction sequence 1.
(5) Hydroxymethylbilane => Uroporphyrinogen III. Reaction R03165 (hemD1), as in step 6 of reaction sequence 1.
(6) Uroporphyrinogen III => Precorrin 2. 2 S-Adenosyl-L-methionine + Uroporphyrinogen III <=> 2 S-Adenosyl-L-homocysteine + Precorrin 2 (R03194, EC 2.1.1.107). Catalysed by uroporphyrin-III C-methyltransferase / precorrin-2 dehydrogenase / sirohydrochlorin ferrochelatase: cysG (BN5_1877); uroporphyrin-III C-methyltransferase: cobA (BN5_2126); uroporphyrin-III C-methyltransferase: hemD3 (BN5_0204).
(7) Precorrin 2 => Sirohydrochlorin. Precorrin 2 + NAD+ <=> Sirohydrochlorin + NADH + H+ (R03947, EC 1.3.1.76). Catalysed by uroporphyrin-III C-methyltransferase / precorrin-2 dehydrogenase / sirohydrochlorin ferrochelatase: cysG.
(8) Sirohydrochlorin => Siroheme. Siroheme + 2 H+ <=> Fe2+ + Sirohydrochlorin (R02864, EC 4.99.1.4). Catalysed by uroporphyrin-III C-methyltransferase / precorrin-2 dehydrogenase / sirohydrochlorin ferrochelatase: cysG.

[Reaction sequence 4]
(1) Uroporphyrinogen III => Precorrin 2. Reaction R03194 (cysG, cobA, hemD3), as in step 6 of reaction sequence 3.
(2) Precorrin 2 => Precorrin 3A. S-Adenosyl-L-methionine + Precorrin 2 <=> S-Adenosyl-L-homocysteine + Precorrin 3A + H+ (R03948, EC 2.1.1.130). Catalysed by precorrin-2/cobalt-factor-2 C20-methyltransferase: cobI (BN5_4378).
(3) Precorrin 3A => Precorrin 3B. Precorrin 3A + Oxygen + NADH + H+ <=> Precorrin 3B + NAD+ + H2O (R05217, EC 1.14.13.83). Catalysed by precorrin-3B synthase: nirA (BN5_4376).
(4) Precorrin 3B => Precorrin 4. S-Adenosyl-L-methionine + Precorrin 3B <=> S-Adenosyl-L-homocysteine + Precorrin 4 (R05180, EC 2.1.1.131). Catalysed by cobalt-precorrin 5A hydrolase / cobalt-factor III methyltransferase / precorrin-3B C17-methyltransferase: cobJ (BN5_4379).
(5) Precorrin 4 => Precorrin 5. S-Adenosyl-L-methionine + Precorrin 4 <=> S-Adenosyl-L-homocysteine + Precorrin 5 (R05181, EC 2.1.1.133). Catalysed by precorrin-4/cobalt-precorrin-4 C11-methyltransferase: cobM (BN5_4400).
(6) Precorrin 5 => Precorrin 6X. Precorrin 6X + Acetate + S-Adenosyl-L-homocysteine <=> Precorrin 5 + S-Adenosyl-L-methionine + H2O (R05219, EC 2.1.1.152). Catalysed by precorrin-6A synthase: cobF (BN5_4394).
(7) Precorrin 6X => Precorrin 6Y. Precorrin 6Y + NADP+ <=> Precorrin 6X + NADPH + H+ (R05150, EC 1.3.1.54). Catalysed by precorrin-6A/cobalt-precorrin-6A reductase: cobK (BN5_4374).
(8) Precorrin 6Y => Precorrin 8X. 2 S-Adenosyl-L-methionine + Precorrin 6Y <=> 2 S-Adenosyl-L-homocysteine + Precorrin 8X + CO2 (R05149, EC 2.1.1.132). Catalysed by precorrin-6B C5,15-methyltransferase / cobalt-precorrin-6B C5,C15-methyltransferase: cobL (BN5_4375).
(9) Precorrin 8X <=> Hydrogenobyrinate (R05177, EC 5.4.99.61). Catalysed by precorrin-8X/cobalt-precorrin-8 methylmutase: cobH (BN5_4377).
(10) Hydrogenobyrinate => Hydrogenobyrinate a,c diamide. Hydrogenobyrinate + 2 L-Glutamine + 2 ATP + 2 H2O <=> Hydrogenobyrinate a,c diamide + 2 Orthophosphate + 2 L-Glutamate + 2 ADP (R05224, EC 6.3.5.9). Catalysed by cobyrinic acid a,c-diamide synthase: cobB (BN5_1584).
(11) Hydrogenobyrinate a,c diamide => Cob(II)yrinate a,c diamide. Hydrogenobyrinate a,c diamide + Cobalt ion + ATP + H2O <=> Cob(II)yrinate a,c diamide + Orthophosphate + ADP + H+ (R05227, EC 6.6.1.2). Catalysed by cobaltochelatase CobN: cobN (BN5_4397).

[Reaction sequence 5 (genes listed for only part of it)]
(1) Uroporphyrinogen III => Precorrin 2. Reaction R03194 (cysG, cobA, hemD3), as in step 6 of reaction sequence 3.
(2) Precorrin 2 => Sirohydrochlorin. Reaction R03947 (cysG), as in step 7 of reaction sequence 3.
(3) Sirohydrochlorin => Cobalt-sirohydrochlorin. Reaction R05807. No gene is listed for this step.
(4) Cobalt-sirohydrochlorin => Cobalt-factor III. Cobalt-sirohydrochlorin + S-Adenosyl-L-methionine <=> Cobalt-factor III + S-Adenosyl-L-homocysteine (R05808, EC 2.1.1.151). Catalysed by precorrin-2/cobalt-factor-2 C20-methyltransferase: cobI.
(5) Cobalt-factor III => Cobalt-precorrin 4. S-Adenosyl-L-methionine + Cobalt-factor III + Reduced acceptor <=> S-Adenosyl-L-homocysteine + Cobalt-precorrin 4 + Acceptor (R11580, EC 2.1.1.272). Catalysed by cobalt-precorrin 5A hydrolase / cobalt-factor III methyltransferase / precorrin-3B C17-methyltransferase: cobJ.
(6) Cobalt-precorrin 4 => Cobalt-precorrin 5A. Cobalt-precorrin 4 + S-Adenosyl-L-methionine <=> Cobalt-precorrin 5A + S-Adenosyl-L-homocysteine (R05810, EC 2.1.1.271). Catalysed by precorrin-4/cobalt-precorrin-4 C11-methyltransferase: cobM.
(7) Cobalt-precorrin 5A => Cobalt-precorrin 5B. Cobalt-precorrin 5A + H2O <=> Cobalt-precorrin 5B + Acetaldehyde (R07772, EC 3.7.1.12). Catalysed by cobalt-precorrin 5A hydrolase: cobG (BN5_4399); cobalt-precorrin 5A hydrolase / cobalt-factor III methyltransferase / precorrin-3B C17-methyltransferase: cobJ.
(8) Cobalt-precorrin 5B => Cobalt-precorrin 6. Reaction R07773. No gene is listed for this step.
(9) Cobalt-precorrin 6 => Cobalt-dihydro-precorrin 6. Cobalt-precorrin 6 + NADH + H+ <=> Cobalt-dihydro-precorrin 6 + NAD+ (R05812, EC 1.3.1.106). Catalysed by precorrin-6A/cobalt-precorrin-6A reductase: cobK.
(10) Cobalt-dihydro-precorrin 6 => Cobalt-precorrin 7. Cobalt-dihydro-precorrin 6 + S-Adenosyl-L-methionine <=> Cobalt-precorrin 7 + S-Adenosyl-L-homocysteine + CO2 (R07774, EC 2.1.1.196). Catalysed by precorrin-6B C5,15-methyltransferase / cobalt-precorrin-6B C5,C15-methyltransferase: cobL.
(11) Cobalt-precorrin 7 => Cobalt-precorrin 8. Cobalt-precorrin 7 + S-Adenosyl-L-methionine <=> Cobalt-precorrin 8 + S-Adenosyl-L-homocysteine (R07775, EC 2.1.1.289). Catalysed by precorrin-6B C5,15-methyltransferase / cobalt-precorrin-6B C5,C15-methyltransferase: cobL.
(12) Cobalt-precorrin 8 <=> Cobyrinate (R05814, EC 5.4.99.60). Catalysed by precorrin-8X/cobalt-precorrin-8 methylmutase: cobH.
(13) Cobyrinate => Cob(II)yrinate a,c diamide. Cobyrinate + 2 L-Glutamine + 2 ATP + 2 H2O <=> Cob(II)yrinate a,c diamide + 2 L-Glutamate + 2 ADP + 2 Orthophosphate (R05815, EC 6.3.5.11). Catalysed by cobyrinic acid a,c-diamide synthase: cobB.

[Further reactions]
* Coproporphyrin III => Fe-coproporphyrin III. Fe-coproporphyrin III + 2 H+ <=> Coproporphyrin III + Fe2+ (R11329, EC 4.99.1.9). Catalysed by protoporphyrin/coproporphyrin ferrochelatase: hemH.
* Cob(I)yrinate a,c diamide => Adenosyl cobyrinate a,c diamide. Cob(I)yrinate a,c diamide + ATP <=> Adenosyl cobyrinate a,c diamide + Triphosphate (R05220, EC 2.5.1.17). Catalysed by cob(I)alamin adenosyltransferase: BN5_3447; cob(I)alamin adenosyltransferase: cobO.
* Uroporphyrinogen I => Coproporphyrinogen I. Uroporphyrinogen I <=> Coproporphyrinogen I + 4 CO2 (R04972, EC 4.1.1.37). Catalysed by uroporphyrinogen decarboxylase: hemE.
* Protoporphyrin => Magnesium protoporphyrin. ATP + Protoporphyrin + Magnesium cation + H2O <=> ADP + Orthophosphate + Magnesium protoporphyrin + 2 H+ (R03877, EC 6.6.1.1). Catalysed by magnesium chelatase subunit I: BN5_4396.
* Fe2+ => Fe3+. Oxygen + 4 Fe2+ + 4 H+ <=> 4 Fe3+ + 2 H2O (R00078, EC 1.16.3.1). Catalysed by bacterioferritin: Bfr (BN5_3668), bfr2 (BN5_1112).
* Heme => Heme O. Heme + H2O + trans,trans-Farnesyl diphosphate <=> Heme O + Diphosphate (R07411, EC 2.5.1.141). Catalysed by heme o synthase: cyoE (BN5_0100).
* Heme O => Heme A. Heme O + H2O + 2 Acceptor <=> Heme A + 2 Reduced acceptor (R07412, EC 1.17.99.9). Catalysed by heme a synthase: ctaA (BN5_0099).
* Heme => Biliverdin-IX-delta + Fe2+. Heme + 3 Reduced acceptor + 3 Oxygen <=> Biliverdin-IX-delta + CO + Fe2+ + 3 Acceptor + 3 H2O (R11816, EC 1.14.99.58). Catalysed by heme oxygenase (biliverdin-IX-beta and delta-forming): BN5_0852.
* Heme => Biliverdin-IX-beta + Fe2+. Heme + 3 Reduced acceptor + 3 Oxygen <=> Biliverdin-IX-beta + CO + Fe2+ + 3 Acceptor + 3 H2O (R11817, EC 1.14.99.58). Catalysed by heme oxygenase (biliverdin-IX-beta and delta-forming): BN5_0852.
* Cob(I)alamin => Cobamide coenzyme. ATP + Cob(I)alamin <=> Triphosphate + Cobamide coenzyme (R01492, EC 2.5.1.17). Catalysed by cob(I)alamin adenosyltransferase: BN5_3447; cob(I)alamin adenosyltransferase: cobO.
* Cobinamide => Adenosyl cobinamide. ATP + Cobinamide <=> Triphosphate + Adenosyl cobinamide (R07268, EC 2.5.1.17). Catalysed by cob(I)alamin adenosyltransferase: BN5_3447; cob(I)alamin adenosyltransferase: cobO.

This pathway is Porphyrin metabolism - Ectopseudomonas oleovorans.
KEGG pathway ppse00860
Class: Metabolism > Metabolism of cofactors and vitamins

[Modules complete in this genome]
* Heme biosynthesis, plants and bacteria, glutamate => heme (M00121)
* Cobalamin biosynthesis, cobyrinate a,c-diamide => cobalamin (M00122)
* Siroheme biosynthesis, glutamyl-tRNA => siroheme (M00846)
